# beta-Alanine metabolism - Notothenia coriiceps (black rockcod)
KEGG pathway ncc00410
Organism: Notothenia coriiceps (black rockcod) (Eukaryotes > Animals > Fishes > other Teleostei)
Derived from the reference map by orthology, which does not show that the pathway is active here.
Class: Metabolism > Metabolism of other amino acids

## Pyrimidine degradation, uracil => beta-alanine, thymine => 3-aminoisobutanoate (module M00046, complete in this genome)
(1) Uracil <=> 5,6-Dihydrouracil. 5,6-Dihydrouracil + NADP+ <=> Uracil + NADPH + H+ (R00978, EC 1.3.1.2). Catalysed by dihydropyrimidine dehydrogenase (NADP+): 104943349.
(2) 5,6-Dihydrouracil <=> 3-Ureidopropionate. 5,6-Dihydrouracil + H2O <=> 3-Ureidopropionate (R02269, EC 3.5.2.2). Catalysed by dihydropyrimidinase: dpys (104967055).
(3) 3-Ureidopropionate <=> beta-Alanine. 3-Ureidopropionate + H2O <=> beta-Alanine + CO2 + Ammonia (R00905, EC 3.5.1.6). Catalysed by beta-ureidopropionase: 104952039.
(4) New starting compound: Thymine => (R)-5,6-Dihydrothymine. (R)-5,6-Dihydrothymine + NADP+ <=> Thymine + NADPH + H+ (R01415, EC 1.3.1.2). Catalysed by dihydropyrimidine dehydrogenase (NADP+): 104943349.
(5) (R)-5,6-Dihydrothymine => (R)-3-Ureidoisobutyrate. (R)-5,6-Dihydrothymine + H2O <=> (R)-3-Ureidoisobutyrate (R03055, EC 3.5.2.2). Catalysed by dihydropyrimidinase: dpys.
(6) (R)-3-Ureidoisobutyrate => (R)-3-Amino-2-methylpropanoate. (R)-3-Ureidoisobutyrate + H2O <=> (R)-3-Amino-2-methylpropanoate + CO2 + Ammonia (R04666, EC 3.5.1.6). Catalysed by beta-ureidopropionase: 104952039.

## Malonate semialdehyde pathway, propanoyl-CoA => acetyl-CoA (module M00013, partly present)
(1) Propanoyl-CoA <=> Propenoyl-CoA. Electron-transferring flavoprotein + Propanoyl-CoA <=> Reduced electron-transferring flavoprotein + Propenoyl-CoA (R04432, EC 1.3.8.1). Catalysed by butyryl-CoA dehydrogenase: acads (104954167). Alternatively: Propanoyl-CoA + Oxygen <=> Propenoyl-CoA + Hydrogen peroxide (R12356, EC 1.3.3.6). Catalysed by acyl-CoA oxidase: acox1 (104944575).
(2) Propenoyl-CoA <=> 3-Hydroxypropionyl-CoA. 3-Hydroxypropionyl-CoA <=> Propenoyl-CoA + H2O (R03045, EC 4.2.1.17). Catalysed by enoyl-CoA hydratase: echs1 (104961349); enoyl-CoA hydratase / 3-hydroxyacyl-CoA dehydrogenase / 3,2-trans-enoyl-CoA isomerase: ehhadh (104957955); enoyl-CoA hydratase / long-chain 3-hydroxyacyl-CoA dehydrogenase: hadhab (104942173).
(3) 3-Hydroxypropionyl-CoA <=> 3-Hydroxypropanoate. 3-Hydroxypropanoate + CoA <=> 3-Hydroxypropionyl-CoA + H2O (R03158, EC 3.1.2.4). Catalysed by 3-hydroxyisobutyryl-CoA hydrolase: 104967351.
(4) 3-Hydroxypropanoate <=> 3-Oxopropanoate. Reaction R01608. No gene is listed for this step.
(5) 3-Oxopropanoate => Acetyl-CoA. 3-Oxopropanoate + CoA + NAD+ <=> Acetyl-CoA + CO2 + NADH + H+ (R00705, EC 1.2.1.18, 1.2.1.27). Catalysed by malonate-semialdehyde dehydrogenase (acetylating) / methylmalonate-semialdehyde dehydrogenase: 104960656, 104960918, 104960931. Alternatively: 3-Oxopropanoate + CoA + NADP+ <=> Acetyl-CoA + CO2 + NADPH + H+ (R00706, EC 1.2.1.18). Catalysed by malonate-semialdehyde dehydrogenase (acetylating) / methylmalonate-semialdehyde dehydrogenase: 104960656, 104960918, 104960931.

## Further reactions
Carnosine => beta-Alanine + L-Histidine. Carnosine + H2O <=> beta-Alanine + L-Histidine (R01166, EC 3.4.13.18). Catalysed by cytosolic nonspecific dipeptidase: cndp2 (104962947).
L-Aspartate => beta-Alanine. L-Aspartate <=> beta-Alanine + CO2 (R00489, EC 4.1.1.11, 4.1.1.15). Catalysed by glutamate decarboxylase: 104951971, gad1 (104948271), gad2 (104942371); sulfinoalanine decarboxylase / aspartate 1-decarboxylase: csad (104952550).
Malonyl-CoA => Acetyl-CoA. Malonyl-CoA <=> Acetyl-CoA + CO2 (R00233, EC 4.1.1.9). Catalysed by malonyl-CoA decarboxylase: mlycd (104965229).
Spermine => Spermidine + 3-Aminopropanal. Spermine + Oxygen + H2O <=> Spermidine + 3-Aminopropanal + Hydrogen peroxide (R09076, EC 1.5.3.16). Catalysed by spermine oxidase: smox (104951180).
3-Aminopropanal => beta-Alanine. 3-Aminopropanal + NAD+ + H2O <=> beta-Alanine + NADH + H+ (R00904, EC 1.2.1.3, 1.2.1.5). Catalysed by aldehyde dehydrogenase (NAD+): 104957501, 104957502, 104960140, aldh3a2b (104958813), 104944191; aldehyde dehydrogenase (NAD(P)+): aldh3b1 (104953135), aldh3b4 (104945033); aldehyde dehydrogenase family 9 member A1: aldh9a1 (104957497), 104949684; aldehyde dehydrogenase family 7 member A1: aldh7a1 (104947674).
4-Aminobutyraldehyde => 4-Aminobutanoate. 4-Aminobutyraldehyde + NAD+ + H2O <=> 4-Aminobutanoate + NADH + H+ (R02549, EC 1.2.1.3). Catalysed by aldehyde dehydrogenase (NAD+): 104957501, 104957502, 104960140, aldh3a2b, 104944191; aldehyde dehydrogenase family 9 member A1: aldh9a1, 104949684; aldehyde dehydrogenase family 7 member A1: aldh7a1.
1,3-Diaminopropane => 3-Aminopropanal. 1,3-Diaminopropane + Oxygen + H2O <=> 3-Aminopropanal + Ammonia + Hydrogen peroxide (R03139, EC 1.4.3.21). Catalysed by primary-amine oxidase: aoc2 (104965635).

## Compounds on the reference map, across all species
Acetyl-CoA; L-Aspartate; Malonyl-CoA; beta-Alanine; Propanoyl-CoA; Uracil; L-Histidine; 3-Oxopropanoate; Spermidine; 4-Aminobutanoate; Malonate; Carnosine; 5,6-Dihydrouracil; 4-Aminobutyraldehyde; Spermine; Propynoate; Pantothenate; Propenoyl-CoA; 1,3-Diaminopropane; 3-Hydroxypropanoate; N-Acetyl-beta-alanine; beta-Alanyl-N(pi)-methyl-L-histidine; beta-Alanyl-CoA; 3-Ureidopropionate; D-4'-Phosphopantothenate; Quinolinate; beta-Alanyl-L-arginine; beta-Alanyl-L-lysine; 3-Aminopropanal; 3-Hydroxypropionyl-CoA; beta-Nitropropanoate; 3-Aminopropiononitrile

## Modules complete in this genome
Pyrimidine degradation, uracil => beta-alanine, thymine => 3-aminoisobutanoate (M00046)

## Related pathways
Fatty acid biosynthesis; Pyrimidine metabolism; Alanine, aspartate and glutamate metabolism; Arginine and proline metabolism; Propanoate metabolism; Pantothenate and CoA biosynthesis
